Organism: Agrobacterium albertimagni AOL15. Proteins placed by automatic annotation (unreviewed entries).

Sub-pathway: 1-deoxy-D-xylulose 5-phosphate from D-glyceraldehyde 3-phosphate and pyruvate
Step 1 of 1: 1-deoxy-D-xylulose-5-phosphate synthase (EC 2.2.1.7). Genes: dxs (QWE_13663, K2PEI1), dxs (QWE_04268, K2PJ96)
  D-glyceraldehyde 3-phosphate + pyruvate + H(+) = 1-deoxy-D-xylulose 5-phosphate + CO2 [RHEA:12605]

Pathway: 1-deoxy-D-xylulose 5-phosphate biosynthesis (metabolic intermediate biosynthesis) in Agrobacterium albertimagni AOL15.
